A KEGG organism pathway
Organism: Paracoccidioides lutzii Pb01 (Eukaryotes > Fungi > Ascomycetes > Eurotiomycetes)
Derived from the reference map by orthology, which does not show that the pathway is active here.
Only part of this genome's gene assignments is listed here.

## Reactions
  L-Tryptophan => Tryptamine. L-Tryptophan <=> Tryptamine + CO2 (R00685, EC 4.1.1.105, 4.1.1.28). Catalysed by aromatic-L-amino-acid/L-tryptophan decarboxylase: PAAG_01563.
  6,8-Dimethyl-6,7-didehydroergoline => Festuclavine. Festuclavine + NAD+ <=> 6,8-Dimethyl-6,7-didehydroergoline + NADH + H+ (R10163, EC 1.5.1.44). Catalysed by festuclavine dehydrogenase: PAAG_05656.

The pathway described above: Indole alkaloid biosynthesis - Paracoccidioides lutzii Pb01
KEGG pathway pbl00901
Class: Metabolism > Biosynthesis of other secondary metabolites
